# Chemical carcinogenesis - reactive oxygen species - Ictidomys tridecemlineatus (thirteen-lined ground squirrel)
KEGG pathway iti05208
Organism: Ictidomys tridecemlineatus (thirteen-lined ground squirrel) (Eukaryotes > Animals > Mammals > Rodents)
Derived from the reference map by orthology, which does not show that the pathway is active here.
Class: Human Diseases > Cancer: overview

Interactions and regulation (reference wiring, genes placed by orthology):
Key: -> activation, -| inhibition, => induced expression, =| repressed expression, --- binding, -+- dissociation, ..> indirect effect, -/- lost interaction, ... state change.
Methanearsonous acid -| Sdha group (Sdha, Sdhb, Sdhc, Sdhd, 101962362 [SDHD], 101977359 [SDHD]); COX3 group (COX3, COX1, COX2, Cox4i2, Cox4i1, Cox5a, Cox5b, Cox6a1, Cox6a2, Cox6c, Cox7a2l, Cox7a1, Cox7a2, Cox7b, Cox7b2, Cox7c, Cox8a, 101972214 [COX6B], 101963489 [COX6C], 101957551 [COX7B], 101968917 [COX7B], 120889201 [COX7B], 101958081 [COX8])
Dimethylarsinous acid -| Sdha group
Cadmium -| Uqcrfs1 group (Uqcrfs1, CYTB, Cyc1, Uqcrc1, Uqcrc2, Uqcrb, Uqcrq, Uqcr10, Uqcr11, 101954447 [UQCRFS1], 101954622 [QCR7])
Cadmium =| Sod1 (indirect effect)
DDT -| Sod1 (indirect effect)
Lead -| Sod1; Cat
Benzo[a]pyrene -> Ahr
Ahr => Cyp1a1; Cyp1b1
2,3,7,8-Tetrachlorodibenzodioxin -> Ahr
2,2',4,4'-Tetrabromodiphenyl ether => the complex of Nox4 + Cyba (indirect effect)
the complex of Nox4 + Cyba -> Superoxide
4-(N-Nitrosomethylamino)-1-(3-pyridyl)-1-butanone => the complex of Cyba + Ncf1 + Ncf2 + Nox1 (indirect effect)
the complex of Cyba + Ncf1 + Ncf2 + Nox1 -> Superoxide
Egf -> Egfr
Egfr -> Grb2; Pik3r1 group (Pik3r1, Pik3r2, Pik3r3, Pik3cb, Pik3ca, Pik3cd, 101962660 [PIK3CA_B_D], 101965906 [PIK3CA_B_D], 101968896 [PIK3CA_B_D])
Grb2 -> Sos1/Sos2
Sos1/Sos2 -> Hras/Kras/Nras
Hras/Kras/Nras -> Braf/Raf1/Araf; Mapk11 group (Mapk11, Mapk12, Mapk13, Mapk14)
Braf/Raf1/Araf -> Map2k1/Map2k2 (phosphorylation)
Map2k1/Map2k2 -> Mapk3/Mapk1 (phosphorylation)
Mapk3/Mapk1 -> Jun/Fos
Mapk11 group -> Jun/Fos
Pik3r1 group -> Rac1
Pik3r1 group -> Phosphatidylinositol-3,4,5-trisphosphate
Rac1 -> the complex of Cyba + Ncf1 + Ncf2 + Nox1
Phosphatidylinositol-3,4,5-trisphosphate -| Pten (dephosphorylation)
Phosphatidylinositol-3,4,5-trisphosphate -> Akt2/Akt1/Akt3; Pdpk1
Akt2/Akt1/Akt3 -| Foxo3; Bad (phosphorylation)
Pdpk1 -> Akt2/Akt1/Akt3 (phosphorylation)
Hgf -> Met
Met -> Pik3r1 group; Grb2
Benzo[a]pyrene => the complex of Cyba + Ncf1 + Ncf2 + Nox1 (indirect effect)
Reactive oxygen species -| Pten; Ptpn1/101974931 [PTPN1]; Ptprj/Ptpn11; Keap1
Reactive oxygen species -> Map3k5; Chuk/Ikbkb/Ikbkg; Pld2/Pld1; Map3k14; Hif1a
Map3k5 -> Map2k4/Map2k7; Mapk11 group
Map2k4/Map2k7 -> Mapk8/Mapk10/Mapk9 (phosphorylation)
Mapk8/Mapk10/Mapk9 -> Jun/Fos
Ptpn1/101974931 [PTPN1] -| Met (dephosphorylation)
Ptprj/Ptpn11 -| Src; Ptk2
Src -> Abl1/Abl2
Src -> Prkcd (phosphorylation)
Prkcd -> Prkd2/Prkd1/Prkd3 (phosphorylation)
Prkd2/Prkd1/Prkd3 -> Chuk/Ikbkb/Ikbkg
Chuk/Ikbkb/Ikbkg phosphorylates Nfkbia
Abl1/Abl2 -> Prkd2/Prkd1/Prkd3 (phosphorylation)
Map3k14 -> Rela/Nfkb1
Pld2/Pld1 -> Prkd2/Prkd1/Prkd3
Keap1 -| Nfe2l2
Nfe2l2 => Nqo1; Hmox1; Akr1a1
the complex of Hif1a + Arnt => Vegfa

Genes:
Akr1a1 (101970592): aldo-keto reductase family 1 member A1 [K00002; EC 1.1.1.2]
Cbr1 (101954908): carbonyl reductase [NADPH] 1 isoform X1 [K00079; EC 1.1.1.184, 1.1.1.189, 1.1.1.197]
Sdha (101962735): succinate dehydrogenase [ubiquinone] flavoprotein subunit, mitochondrial [K00234; EC 1.3.5.1]
Sdhb (101969827): succinate dehydrogenase [ubiquinone] iron-sulfur subunit, mitochondrial [K00235; EC 1.3.5.1]
Sdhc (101966877): succinate dehydrogenase cytochrome b560 subunit, mitochondrial isoform X1 [K00236]
Sdhd (101961850): succinate dehydrogenase [ubiquinone] cytochrome b small subunit, mitochondrial isoform X1 [K00237]
101962362: succinate dehydrogenase (ubiquinone) membrane anchor subunit [K00237]
101977359: succinate dehydrogenase (ubiquinone) membrane anchor subunit [K00237]
Nqo1 (101974146): NAD(P)H dehydrogenase (quinone) [K00355; EC 1.6.5.2]
101954447: ubiquinol-cytochrome c reductase iron-sulfur subunit [K00411; EC 7.1.1.8]
Uqcrfs1 (101959727): ubiquinol-cytochrome c reductase iron-sulfur subunit [K00411; EC 7.1.1.8]
CYTB (24576599): cytochrome b [K00412]
Cyc1 (101954680): ubiquinol-cytochrome c reductase cytochrome c1 subunit [K00413]
Uqcrc1 (101956274): ubiquinol-cytochrome c reductase core subunit 1 [K00414]
Uqcrc2 (101973430): ubiquinol-cytochrome c reductase core subunit 2 [K00415]
101954622: ubiquinol-cytochrome c reductase subunit 7 [K00417]
Uqcrb (101976290): ubiquinol-cytochrome c reductase subunit 7 [K00417]
Uqcrq (101970096): ubiquinol-cytochrome c reductase subunit 8 [K00418]
Uqcr10 (101968471): ubiquinol-cytochrome c reductase subunit 9 [K00419]
Uqcr11 (101955110): ubiquinol-cytochrome c reductase subunit 10 [K00420]
Hmox1 (101956544): heme oxygenase 1 [K00510; EC 1.14.14.18]
Mgst3 (101957208): microsomal glutathione S-transferase 3 [K00799; EC 2.5.1.18]
Gsta4 (101958062): glutathione S-transferase [K00799; EC 2.5.1.18]
101958355: glutathione S-transferase [K00799; EC 2.5.1.18]
101958631: glutathione S-transferase [K00799; EC 2.5.1.18]
Gstm4 (101958900): glutathione S-transferase [K00799; EC 2.5.1.18]
101958905: glutathione S-transferase [K00799; EC 2.5.1.18]
101959378: glutathione S-transferase [K00799; EC 2.5.1.18]
101959480: glutathione S-transferase [K00799; EC 2.5.1.18]
101959659: glutathione S-transferase [K00799; EC 2.5.1.18]
101959770: glutathione S-transferase [K00799; EC 2.5.1.18]
101960145: glutathione S-transferase [K00799; EC 2.5.1.18]
Gstm3 (101961586): glutathione S-transferase Mu 3 [K00799; EC 2.5.1.18]
Gsto2 (101962126): glutathione S-transferase omega-2 [K00799; EC 2.5.1.18]
Gsto1 (101962781): glutathione S-transferase omega-1 [K00799; EC 2.5.1.18]
101963741: glutathione S-transferase [K00799; EC 2.5.1.18]
101964037: glutathione S-transferase [K00799; EC 2.5.1.18]
101964314: glutathione S-transferase [K00799; EC 2.5.1.18]
101964591: glutathione S-transferase [K00799; EC 2.5.1.18]
Mgst2 (101964756): microsomal glutathione S-transferase 2 isoform X1 [K00799; EC 2.5.1.18]
Gstt4 (101967794): glutathione S-transferase [K00799; EC 2.5.1.18]
101968781: glutathione S-transferase [K00799; EC 2.5.1.18]
101969871: glutathione S-transferase [K00799; EC 2.5.1.18]
Mgst1 (101972974): microsomal glutathione S-transferase 1 [K00799; EC 2.5.1.18]
101975766: glutathione S-transferase [K00799; EC 2.5.1.18]
120883630: glutathione S-transferase [K00799; EC 2.5.1.18]
101962660: phosphatidylinositol-4,5-bisphosphate 3-kinase catalytic subunit alpha/beta/delta [K00922; EC 2.7.1.153]
101965906: phosphatidylinositol-4,5-bisphosphate 3-kinase catalytic subunit alpha/beta/delta [K00922; EC 2.7.1.153]
101968896: phosphatidylinositol-4,5-bisphosphate 3-kinase catalytic subunit alpha/beta/delta [K00922; EC 2.7.1.153]
Pik3cb (101970750): phosphatidylinositol 4,5-bisphosphate 3-kinase catalytic subunit beta isoform [K00922; EC 2.7.1.153]
Pik3ca (101976353): phosphatidylinositol 4,5-bisphosphate 3-kinase catalytic subunit alpha isoform [K00922; EC 2.7.1.153]
Pik3cd (101978230): phosphatidylinositol 4,5-bisphosphate 3-kinase catalytic subunit delta isoform isoform X1 [K00922; EC 2.7.1.153]
Pten (101957392): phosphatidylinositol 3,4,5-trisphosphate 3-phosphatase and dual-specificity protein phosphatase PTEN isoform X2 [K01110; EC 3.1.3.16, 3.1.3.48, 3.1.3.67]
Pld2 (101968854): phospholipase D2 isoform X1 [K01115; EC 3.1.4.4]
Pld1 (101972224): phospholipase D1 [K01115; EC 3.1.4.4]
Ephx1 (101960577): microsomal epoxide hydrolase [K01253; EC 3.3.2.9]
ATP8 (24576620): ATP synthase F0 subunit 8 [K02125]
ATP6 (24576593): ATP synthase F0 subunit 6 [K02126]
Atp5pb (101960813): ATP synthase F(0) complex subunit B1, mitochondrial [K02127]
Atp5mc3 (101961143): ATP synthase F(0) complex subunit C3, mitochondrial [K02128]
Atp5mc2 (101961240): ATP synthase F(0) complex subunit C2, mitochondrial [K02128]
Atp5mc1 (101971005): ATP synthase F(0) complex subunit C1, mitochondrial [K02128]
110597539: F-type H+-transporting ATPase subunit c [K02128]
Atp5pf (101957174): ATP synthase-coupling factor 6, mitochondrial isoform X2 [K02131]
Atp5f1a (101964283): ATP synthase subunit alpha, mitochondrial [K02132]
Atp5f1b (101963748): ATP synthase subunit beta, mitochondrial [K02133; EC 7.1.2.2]
Atp5f1d (101976360): ATP synthase subunit delta, mitochondrial [K02134]
101961097: F-type H+-transporting ATPase subunit epsilon [K02135]
101962852: F-type H+-transporting ATPase subunit epsilon [K02135]
Atp5f1e (101970552): ATP synthase subunit epsilon, mitochondrial [K02135]
Atp5f1c (101976125): ATP synthase subunit gamma, mitochondrial [K02136]
101977728: F-type H+-transporting ATPase subunit gamma [K02136]
Atp5po (101960472): ATP synthase subunit O, mitochondrial [K02137]
Atp5pd (101954838): ATP synthase subunit d, mitochondrial [K02138]
101970457: F-type H+-transporting ATPase subunit d [K02138]
Bad (101960598): bcl2-associated agonist of cell death isoform X2 [K02158]
COX1 (24576617): cytochrome c oxidase subunit I [K02256; EC 7.1.1.9]
COX2 (24576619): cytochrome c oxidase subunit II [K02261]
COX3 (24576594): cytochrome c oxidase subunit III [K02262]
Cox4i2 (101956526): cytochrome c oxidase subunit 4 [K02263]
Cox4i1 (101971634): cytochrome c oxidase subunit 4 [K02263]
Cox5a (101971648): cytochrome c oxidase subunit 5a [K02264]
Cox5b (101965209): cytochrome c oxidase subunit 5b [K02265]
Cox6a1 (101954852): cytochrome c oxidase subunit 6a [K02266]
Cox6a2 (101956567): cytochrome c oxidase subunit 6a [K02266]
101972214: cytochrome c oxidase subunit 6b [K02267]
101963489: cytochrome c oxidase subunit 6c [K02268]
Cox6c (101970194): cytochrome c oxidase subunit 6c [K02268]
Cox7a2l (101958099): cytochrome c oxidase subunit 7a [K02270]
Cox7a1 (101965810): cytochrome c oxidase subunit 7a [K02270]
Cox7a2 (101966864): cytochrome c oxidase subunit 7a [K02270]
101957551: cytochrome c oxidase subunit 7b [K02271]
Cox7b (101967130): cytochrome c oxidase subunit 7b [K02271]
101968917: cytochrome c oxidase subunit 7b [K02271]
Cox7b2 (101969650): cytochrome c oxidase subunit 7b [K02271]
120889201: cytochrome c oxidase subunit 7b [K02271]
Cox7c (101961000): cytochrome c oxidase subunit 7c [K02272]
101958081: cytochrome c oxidase subunit 8 [K02273]
Cox8a (101964414): cytochrome c oxidase subunit 8 [K02273]
Nfkb1 (101972573): nuclear factor NF-kappa-B p105 subunit isoform X2 [K02580]
Pik3r1 (101962360): phosphatidylinositol 3-kinase regulatory subunit alpha isoform X1 [K02649]
Pik3r2 (101964684): phosphatidylinositol 3-kinase regulatory subunit beta [K02649]
Pik3r3 (101972903): phosphatidylinositol 3-kinase regulatory subunit gamma [K02649]
Hras (101959985): GTPase HRas isoform X2 [K02833]
Sos1 (101960867): son of sevenless homolog 1 isoform X1 [K03099]
Sos2 (101963124): son of sevenless homolog 2 [K03099]
Cat (101962107): catalase [K03781; EC 1.11.1.6]
ND1 (24576609): NADH dehydrogenase subunit 1 [K03878; EC 7.1.1.2]
ND2 (24576612): NADH dehydrogenase subunit 2 [K03879; EC 7.1.1.2]
ND3 (24576621): NADH dehydrogenase subunit 3 [K03880; EC 7.1.1.2]
ND4 (24576624): NADH dehydrogenase subunit 4 [K03881; EC 7.1.1.2]
ND4L (24576595): NADH dehydrogenase subunit 4L [K03882; EC 7.1.1.2]
ND5 (24576598): NADH dehydrogenase subunit 5 [K03883; EC 7.1.1.2]
ND6 (24576601): NADH dehydrogenase subunit 6 [K03884; EC 7.1.1.2]
Ndufs1 (101961283): NADH-ubiquinone oxidoreductase 75 kDa subunit, mitochondrial isoform X1 [K03934; EC 7.1.1.2]
Ndufs2 (101964264): NADH dehydrogenase [ubiquinone] iron-sulfur protein 2, mitochondrial isoform X1 [K03935; EC 7.1.1.2]
Ndufs3 (101972781): NADH dehydrogenase [ubiquinone] iron-sulfur protein 3, mitochondrial [K03936; EC 7.1.1.2]
Ndufs4 (101964355): NADH dehydrogenase [ubiquinone] iron-sulfur protein 4, mitochondrial isoform X2 [K03937]
Ndufs5 (101962910): NADH dehydrogenase [ubiquinone] iron-sulfur protein 5 [K03938]
Ndufs6 (101954310): NADH dehydrogenase [ubiquinone] iron-sulfur protein 6, mitochondrial [K03939]
Ndufs7 (101977577): NADH dehydrogenase [ubiquinone] iron-sulfur protein 7, mitochondrial isoform X1 [K03940; EC 7.1.1.2]
Ndufs8 (101965462): NADH dehydrogenase [ubiquinone] iron-sulfur protein 8, mitochondrial isoform X4 [K03941; EC 7.1.1.2]
Ndufv1 (101967499): NADH dehydrogenase [ubiquinone] flavoprotein 1, mitochondrial [K03942; EC 7.1.1.2]
Ndufv2 (101962428): NADH dehydrogenase [ubiquinone] flavoprotein 2, mitochondrial [K03943; EC 7.1.1.2]
Ndufv3 (101967848): NADH dehydrogenase [ubiquinone] flavoprotein 3, mitochondrial isoform X1 [K03944]
Ndufa1 (101955935): NADH dehydrogenase [ubiquinone] 1 alpha subcomplex subunit 1 [K03945]
Ndufa2 (101977458): NADH dehydrogenase [ubiquinone] 1 alpha subcomplex subunit 2 [K03946]
101977537: NADH dehydrogenase (ubiquinone) 1 alpha subcomplex subunit 2 [K03946]
101977816: NADH dehydrogenase (ubiquinone) 1 alpha subcomplex subunit 2 [K03946]
Ndufa3 (101969181): NADH dehydrogenase [ubiquinone] 1 alpha subcomplex subunit 3 [K03947]
101957376: NADH dehydrogenase (ubiquinone) 1 alpha subcomplex subunit 4 [K03948]
Coxfa4l2 (101969237): NADH dehydrogenase [ubiquinone] 1 alpha subcomplex subunit 4-like 2 isoform X1 [K03948]
Coxfa4 (101977887): cytochrome c oxidase subunit NDUFA4 [K03948]
Ndufa5 (101972317): NADH dehydrogenase [ubiquinone] 1 alpha subcomplex subunit 5 [K03949]
Ndufa6 (101960435): NADH dehydrogenase [ubiquinone] 1 alpha subcomplex subunit 6 isoform X2 [K03950]
Ndufa7 (101974860): NADH dehydrogenase [ubiquinone] 1 alpha subcomplex subunit 7 isoform X1 [K03951]
Ndufa8 (101963107): NADH dehydrogenase [ubiquinone] 1 alpha subcomplex subunit 8 [K03952]
Ndufa9 (101972229): NADH dehydrogenase [ubiquinone] 1 alpha subcomplex subunit 9, mitochondrial [K03953]
Ndufa10 (101955347): NADH dehydrogenase [ubiquinone] 1 alpha subcomplex subunit 10, mitochondrial [K03954]
Ndufab1 (101978007): acyl carrier protein, mitochondrial [K03955]
Ndufa11 (101956576): NADH dehydrogenase [ubiquinone] 1 alpha subcomplex subunit 11 [K03956]
Ndufb1 (120886153): NADH dehydrogenase [ubiquinone] 1 beta subcomplex subunit 1 [K03957]
Ndufb2 (101970949): NADH dehydrogenase [ubiquinone] 1 beta subcomplex subunit 2, mitochondrial [K03958]
Ndufb3 (101957101): NADH dehydrogenase [ubiquinone] 1 beta subcomplex subunit 3 [K03959]
101975601: NADH dehydrogenase (ubiquinone) 1 beta subcomplex subunit 4 [K03960]
Ndufb4 (101978209): NADH dehydrogenase [ubiquinone] 1 beta subcomplex subunit 4 [K03960]
Ndufb5 (101956965): NADH dehydrogenase [ubiquinone] 1 beta subcomplex subunit 5, mitochondrial [K03961]
Ndufb6 (101958105): NADH dehydrogenase [ubiquinone] 1 beta subcomplex subunit 6 [K03962]
Ndufb7 (101973463): NADH dehydrogenase [ubiquinone] 1 beta subcomplex subunit 7 [K03963]
Ndufb8 (101963444): NADH dehydrogenase [ubiquinone] 1 beta subcomplex subunit 8, mitochondrial [K03964]
Ndufb9 (101960422): NADH dehydrogenase [ubiquinone] 1 beta subcomplex subunit 9 [K03965]
Ndufb10 (101970290): NADH dehydrogenase [ubiquinone] 1 beta subcomplex subunit 10 [K03966]
Ndufc1 (101958958): NADH dehydrogenase [ubiquinone] 1 subunit C1, mitochondrial [K03967]
Ndufc2 (101967941): NADH dehydrogenase [ubiquinone] 1 subunit C2 [K03968]
Egf (101973163): pro-epidermal growth factor [K04357]
Egfr (101961479): epidermal growth factor receptor isoform X1 [K04361; EC 2.7.10.1]
Grb2 (101959359): growth factor receptor-bound protein 2 [K04364]
Braf (101971244): serine/threonine-protein kinase B-raf isoform X5 [K04365; EC 2.7.11.1]
Raf1 (101976082): RAF proto-oncogene serine/threonine-protein kinase isoform X1 [K04366; EC 2.7.11.1]
Map2k1 (101971364): dual specificity mitogen-activated protein kinase kinase 1 isoform X1 [K04368; EC 2.7.12.2]
Map2k2 (101974776): dual specificity mitogen-activated protein kinase kinase 2 [K04369; EC 2.7.12.2]
Mapk3 (101957333): mitogen-activated protein kinase 3 [K04371; EC 2.7.11.24]
Mapk1 (101970679): mitogen-activated protein kinase 1 [K04371; EC 2.7.11.24]
Fos (101959407): proto-oncogene c-Fos [K04379]
Rac1 (101963776): ras-related C3 botulinum toxin substrate 1 [K04392]
Map3k5 (101976557): mitogen-activated protein kinase kinase kinase 5 [K04426; EC 2.7.11.25]
Map2k4 (101975990): dual specificity mitogen-activated protein kinase kinase 4 isoform X1 [K04430; EC 2.7.12.2]
Map2k7 (101971730): dual specificity mitogen-activated protein kinase kinase 7 isoform X2 [K04431; EC 2.7.12.2]
Mapk8 (101963371): mitogen-activated protein kinase 8 isoform X2 [K04440; EC 2.7.11.24]
Mapk10 (101976523): mitogen-activated protein kinase 10 isoform X1 [K04440; EC 2.7.11.24]
Mapk9 (101978549): mitogen-activated protein kinase 9 isoform X2 [K04440; EC 2.7.11.24]
Mapk11 (101963453): mitogen-activated protein kinase 11 [K04441; EC 2.7.11.24]
Mapk12 (101963744): mitogen-activated protein kinase 12 isoform X1 [K04441; EC 2.7.11.24]
Mapk13 (101965101): mitogen-activated protein kinase 13 isoform X2 [K04441; EC 2.7.11.24]
Mapk14 (101965394): mitogen-activated protein kinase 14 isoform X1 [K04441; EC 2.7.11.24]
Jun (101954731): transcription factor AP-1 [K04448]
Akt2 (101955522): RAC-beta serine/threonine-protein kinase [K04456; EC 2.7.11.1]
Akt1 (101969987): RAC-alpha serine/threonine-protein kinase isoform X1 [K04456; EC 2.7.11.1]
Akt3 (101972098): RAC-gamma serine/threonine-protein kinase isoform X1 [K04456; EC 2.7.11.1]
Map3k14 (101958010): mitogen-activated protein kinase kinase kinase 14 [K04466; EC 2.7.11.25]
Chuk (101955124): inhibitor of nuclear factor kappa-B kinase subunit alpha [K04467; EC 2.7.11.10]
Sod2 (101963302): superoxide dismutase [Mn], mitochondrial [K04564; EC 1.15.1.1]
Sod1 (101965532): superoxide dismutase, Cu-Zn family [K04565; EC 1.15.1.1]
Nfkbia (101966799): NF-kappa-B inhibitor alpha [K04734]
Rela (101955316): transcription factor p65 [K04735]
Met (101973838): hepatocyte growth factor receptor [K05099; EC 2.7.10.1]
Vegfa (101977233): vascular endothelial growth factor A isoform X1 [K05448]
Hgf (101977507): hepatocyte growth factor isoform X1 [K05460]
Nfe2l2 (101965142): nuclear factor erythroid 2-related factor 2 [K05638]
Ptpn1 (101962391): tyrosine-protein phosphatase non-receptor type 1 [K05696; EC 3.1.3.48]
101974931: tyrosine-protein phosphatase non-receptor type 1 [K05696; EC 3.1.3.48]
Ptprj (101958685): receptor-type tyrosine-protein phosphatase eta [K05698; EC 3.1.3.48]
Src (101962014): proto-oncogene tyrosine-protein kinase Src isoform X3 [K05704; EC 2.7.10.2]
Ptk2 (101973091): focal adhesion kinase 1 isoform X1 [K05725; EC 2.7.10.2]
Vdac1 (101968366): voltage-dependent anion-selective channel protein 1 [K05862]
Slc25a5 (101960247): ADP/ATP translocase 2 [K05863]
Slc25a6 (101964418): ADP/ATP translocase 3 [K05863]
Slc25a31 (101968558): ADP/ATP translocase 4 [K05863]
Slc25a4 (101973445): ADP/ATP translocase 1 [K05863]
Prkcd (101956315): protein kinase C delta type isoform X4 [K06068; EC 2.7.11.13]
Prkd2 (101954575): serine/threonine-protein kinase D2 isoform X1 [K06070; EC 2.7.11.13]
Prkd1 (101957420): serine/threonine-protein kinase D1 isoform X1 [K06070; EC 2.7.11.13]
Prkd3 (101971540): serine/threonine-protein kinase D3 [K06070; EC 2.7.11.13]
Pdpk1 (101962346): 3-phosphoinositide-dependent protein kinase 1 isoform X5 [K06276; EC 2.7.11.1]
Abl1 (101956926): tyrosine-protein kinase ABL1 [K06619; EC 2.7.10.2]
Ikbkb (101957398): inhibitor of nuclear factor kappa-B kinase subunit beta isoform X1 [K07209; EC 2.7.11.10]
Ikbkg (101955264): NF-kappa-B essential modulator isoform X5 [K07210]
Ptpn11 (101966065): tyrosine-protein phosphatase non-receptor type 11 [K07293; EC 3.1.3.48]
Cyp1a1 (101969148): cytochrome P450 family 1 subfamily A1 [K07408; EC 1.14.14.1]
Cyp1a2 (101969421): cytochrome P450 family 1 subfamily A2 [K07409; EC 1.14.14.1]
Cyp1b1 (101970101): cytochrome P450 family 1 subfamily B1 [K07410; EC 1.14.14.1]
Cyp2e1 (101973029): cytochrome P450 family 2 subfamily E1 [K07415; EC 1.14.14.-]
101966550: cytochrome P450 family 2 subfamily F [K07416; EC 1.14.14.1]
As3mt (101968161): arsenite methyltransferase [K07755; EC 2.1.1.137]
Kras (101964114): GTPase KRas isoform X1 [K07827]
Nras (101975906): GTPase NRas [K07828]
Nox1 (101964480): NADPH oxidase 1 [K08008]
Cyba (101967032): cytochrome b-245, alpha polypeptide [K08009]
Ncf2 (101966091): neutrophil cytosol factor 2 [K08010]
Ncf1 (101973444): neutrophil cytosol factor 1 [K08011]
Hif1a (101971304): hypoxia-inducible factor 1 alpha [K08268]
Ephx2 (101973952): bifunctional epoxide hydrolase 2 [K08726; EC 3.3.2.10, 3.1.3.76]
Araf (101960571): serine/threonine-protein kinase A-Raf isoform X2 [K08845; EC 2.7.11.1]
Abl2 (101978453): tyrosine-protein kinase ABL2 isoform X1 [K08887; EC 2.7.10.2]
Ahr (101976457): aryl hydrocarbon receptor [K09093]
Arnt (101968151): aryl hydrocarbon receptor nuclear translocator [K09097]
Foxo3 (101957921): forkhead box protein O3 [K09408]
Ppif (101976337): peptidyl-prolyl cis-trans isomerase F, mitochondrial isoform X1 [K09565; EC 5.2.1.8]
Keap1 (101964420): kelch-like ECH-associated protein 1 [K10456]
Ndufb11 (101957136): NADH dehydrogenase [ubiquinone] 1 beta subcomplex subunit 11, mitochondrial [K11351]
Ndufa12 (106144863): NADH dehydrogenase [ubiquinone] 1 alpha subcomplex subunit 12 isoform X1 [K11352]
Ndufa13 (101975524): NADH dehydrogenase [ubiquinone] 1 alpha subcomplex subunit 13 isoform X1 [K11353]
Lpo (101965026): lactoperoxidase [K12550; EC 1.11.1.7]
Slc26a1 (101977884): solute carrier family 26 (sulfate anion transporter), member 1 [K14700]
Slc26a2 (101965720): solute carrier family 26 (sulfate anion transporter), member 2 [K14701]
Slc26a6 (101956856): solute carrier family 26 (sulfate anion transporter), member 6 [K14704]
Slc26a9 (101954926): solute carrier family 26 (sulfate anion transporter), member 9 [K14706]
Vdac2 (101960960): voltage-dependent anion-selective channel protein 2 [K15040]
Vdac3 (101956624): voltage-dependent anion-selective channel protein 3 isoform X1 [K15041]
Nox4 (101962533): NADPH oxidase 4 [K21423; EC 1.6.3.-]
Ephx3 (101955609): epoxide hydrolase 3 [K22368; EC 3.3.2.10]
Ephx4 (101959916): epoxide hydrolase 4 [K22369; EC 3.3.-.-]
